Regulation of CDH1 Function

Organism: Mus musculus
Source: Reactome R-MMU-9764561

Inferred computationally, by protein orthology, from the curated human pathway; names of forms and residue numbers follow that pathway's proteins.

References, PMID: 9700170, 21937720

Parent pathway: Regulation of CDH1 Expression and Function
Child pathways:
- Degradation of CDH1

Steps in order:

Step 1. CDH1:CTNNB1 complex binds CTNNA1
Reaction: Man,Man9GlucNAc2,p-3S-CDH1:CTNNB1,JUP [plasma membrane] + 2 CTNNA1 [cytosol] => Man,Man9GlucNAc2,p-3S-CDH1:CTNNB1,JUP:CTNNA1 [plasma membrane]
Where:
  Man,Man9GlucNAc2,p-3S-CDH1:CTNNB1,JUP = any of Man,Man9GlucNAc2,p-3S-CDH1:CTNNB1, Man,Man9GlucNAc2,p-3S-CDH1:JUP
  Man,Man9GlucNAc2,p-3S-CDH1:CTNNB1 = complex of phospho-Man,Man9GlucNAc2,p-3S-CDH1 (Cdh1), CTNNB1
  phospho-Man,Man9GlucNAc2,p-3S-CDH1 (Cdh1): with N4-(N-acetylamino)glucosyl-L-asparagine at 558, N4-(N-acetylamino)glucosyl-L-asparagine at 570, N4-(N-acetylamino)glucosyl-L-asparagine at 622, N4-(N-acetylamino)glucosyl-L-asparagine at 637, O-mannosyl-L-serine at 280, O-mannosyl-L-threonine at 285, O-mannosyl-L-threonine at 358, O-mannosyl-L-threonine at 470, O-mannosyl-L-threonine at 472, O-mannosyl-L-threonine at 509, O-mannosyl-L-threonine at 576, O-mannosyl-L-threonine at 578, O-mannosyl-L-threonine at 580, O-phospho-L-serine at 838, O-phospho-L-serine at 851, O-phospho-L-serine at 853
  Man,Man9GlucNAc2,p-3S-CDH1:JUP = complex of phospho-Man,Man9GlucNAc2,p-3S-CDH1 (Cdh1), JUP
  Man,Man9GlucNAc2,p-3S-CDH1:CTNNB1,JUP:CTNNA1 = any of Man,Man9GlucNAc2,p-3S-CDH1:CTNNB1:CTNNA1, Man,Man9GlucNAc2,p-3S-CDH1:JUP:CTNNA1
  Man,Man9GlucNAc2,p-3S-CDH1:CTNNB1:CTNNA1 = complex of CTNNA1, Man,Man9GlucNAc2,p-3S-CDH1:CTNNB1
  Man,Man9GlucNAc2,p-3S-CDH1:JUP:CTNNA1 = complex of CTNNA1, Man,Man9GlucNAc2,p-3S-CDH1:JUP
References, PMID: 11689440, 9700170, 2788574, 7706414, 9264463, 21937720
Follows, from another pathway: CDH1 translocates to the plasma membrane (in Regulation of CDH1 posttranslational processing and trafficking to plasma membrane)
Followed by: step 2

Step 2. CDH1 associates with CTNND1
Reaction: 2 CTNND1 + Man,Man9GlucNAc2,p-3S-CDH1:CTNNB1,JUP:CTNNA1 => Man,Man9GlucNAc2,p-3S-CDH1:CTNNB1,JUP:CTNNA1:CTNND1
Takes place in: plasma membrane
Where:
  Man,Man9GlucNAc2,p-3S-CDH1:CTNNB1,JUP:CTNNA1:CTNND1 = any of Man,Man9GlucNAc2,p-3S-CDH1:JUP:CTNNA1:CTNND1, Man,Man9GlucNAc2,p-3S-CDH1:CTNNB1:CTNNA1:CTNND1
  Man,Man9GlucNAc2,p-3S-CDH1:JUP:CTNNA1:CTNND1 = complex of CTNND1, Man,Man9GlucNAc2,p-3S-CDH1:JUP:CTNNA1
  Man,Man9GlucNAc2,p-3S-CDH1:CTNNB1:CTNNA1:CTNND1 = complex of CTNND1, Man,Man9GlucNAc2,p-3S-CDH1:CTNNB1:CTNNA1
References, PMID: 20371349, 9700170, 12923199, 21937720, 7526156, 17719574
Followed by: step 3, step 1
Leads on, in another pathway, to: CDH1 is phosphorylated on tyrosine residues (in Degradation of CDH1)

Step 3. CDH1 forms cis-clusters
Reaction: 5 Man,Man9GlucNAc2,p-3S-CDH1:CTNNB1,JUP:CTNNA1:CTNND1 => Homotypic CDH1 cis-cluster
Takes place in: plasma membrane
Where:
  Homotypic CDH1 cis-cluster = complex of 5 Man,Man9GlucNAc2,p-3S-CDH1:CTNNB1,JUP:CTNNA1:CTNND1
References, PMID: 9700170, 25600236, 38045551
Followed by: step 4

Step 4. CDH1-associated CTNNA1 binds F-actin
Reaction: 5 F-actin (all) [cytosol] + Homotypic CDH1 cis-cluster [plasma membrane] => Homotypic CDH1 cis-cluster:F-actin [plasma membrane]
Where:
  Homotypic CDH1 cis-cluster:F-actin = complex of 5 F-actin (all), Homotypic CDH1 cis-cluster
References, PMID: 9700171, 25600236, 38045551, 38969637
Followed by: step 5, step 6

Step 5. CDH1-associated CTNNA1 binds VCL
Reaction: 5 VCL(1-1134) [cytosol] + Homotypic CDH1 cis-cluster:F-actin [plasma membrane] => Homotypic CDH1 cis-cluster:F-actin:VCL [plasma membrane]
Where:
  Homotypic CDH1 cis-cluster:F-actin:VCL = complex of 5 VCL(1-1134), Homotypic CDH1 cis-cluster:F-actin
References, PMID: 9700171, 38377188, 38969637, 38045551, 27992406
Followed by: step 6

Step 6. CDH1 forms homotypic trans-dimers
Reaction: Homotypic CDH1 cis-cluster:F-actin:VCL [plasma membrane] + trans-homotypic CDH1 cluster:F-actin:VCL [plasma membrane] + 120 Ca2+ [extracellular region] => Homotypic CDH1 trans-dimer cluster [plasma membrane]
Where:
  trans-homotypic CDH1 cluster:F-actin:VCL = complex of 5 F-actin (all), 5 Man,Man9GlucNAc2,p-3S-CDH1:CTNNB1,JUP:CTNNA1:CTNND1, 5 VCL(1-1134)
  Homotypic CDH1 trans-dimer cluster = complex of 5 Homotypic CDH1 trans-dimer
  Homotypic CDH1 trans-dimer = complex of 2 Man,Man9GlucNAc2,p-3S-CDH1:CTNNB1,JUP:CTNNA1:CTNND1:F-actin:VCL, 24 Ca2+
  Man,Man9GlucNAc2,p-3S-CDH1:CTNNB1,JUP:CTNNA1:CTNND1:F-actin:VCL = complex of F-actin (all), Man,Man9GlucNAc2,p-3S-CDH1:CTNNB1,JUP:CTNNA1:CTNND1, VCL(1-1134)
References, PMID: 9700170, 9201910, 25600236, 8598933, 38045551

Participating genes (sub-pathways included) (53): Adrm1, Banp, Cbll1, Cdh1, Ctnna1, Ctnnb1, Ctnnd1, Ctsb, Ctsl, Ctss, Dnm2, Eps15, Fyn, Jup, Mdm2, Mtbp, Psma1, Psma2, Psma3, Psma4, Psma5, Psma6, Psma7, Psmb1, Psmb2, Psmb3, Psmb4, Psmb5, Psmb6, Psmb7, Psmc1, Psmc2, Psmc3, Psmc4, Psmc5, Psmc6, Psmd1, Psmd11, Psmd12, Psmd13, Psmd14, Psmd2, Psmd3, Psmd6, Psmd7, Psmd8, Rack1, Rps27a, Src, Uba52, Ubb, Ubc, Vcl